Menaquinone biosynthesis in Rubripirellula lacrimiformis

Class: Quinol/quinone metabolism. Proteins placed by automatic annotation (unreviewed entries).

Sub-pathway: menaquinol from 1,4-dihydroxy-2-naphthoate
Step 2 of 2: demethylmenaquinone methyltransferase (EC 2.1.1.163). Genes: ubiE_3 (K227x_37170, A0A517NDW2)
  a 2-demethylmenaquinol + S-adenosyl-L-methionine = a menaquinol + S-adenosyl-L-homocysteine + H(+) [RHEA:42640]

Not placed at a step:
Member: aminodeoxyfutalosine synthase (EC 2.5.1.120). Genes: mqnE_2 (K227x_22030, A0A517N9Y7)
  3-[(1-carboxyvinyl)-oxy]benzoate + S-adenosyl-L-methionine + H2O = 6-amino-6-deoxyfutalosine + hydrogencarbonate + L-methionine + H(+) [RHEA:33075]
Member: cyclic dehypoxanthinyl futalosine synthase (EC 1.21.98.1). Genes: mqnE_1 (K227x_16690, A0A517N822)
  dehypoxanthine futalosine + S-adenosyl-L-methionine = cyclic dehypoxanthinylfutalosinate + 5'-deoxyadenosine + L-methionine + H(+) [RHEA:33083]
Member: 5,8-dihydroxy-2-naphthoate synthase (EC 4.1.99.29). Genes: mqnD (K227x_44810, A0A517NG10)
  cyclic dehypoxanthinylfutalosinate = 1,4-dihydroxy-6-naphthoate + dihydroxyacetone [RHEA:33087]
Member: chorismate dehydratase (EC 4.2.1.151). Genes: mqnA (K227x_16700, A0A517N8G1)
  chorismate = 3-[(1-carboxyvinyl)-oxy]benzoate + H2O [RHEA:40051]
